A KEGG organism pathway
Organism: Leptotrichia wadei (Prokaryotes > Bacteria > Fusobacteriota > Leptotrichia)
Projected from a reference pathway through KEGG orthologs, so not all of it need apply to this organism.
Only part of this genome's gene assignments is listed here.

[Reaction sequence 1 (genes listed for only part of it)]
(1) D-Fructose 6-phosphate <=> D-Mannose 6-phosphate. D-Mannose 6-phosphate <=> D-Fructose 6-phosphate (R00772, EC 5.3.1.8). Catalysed by mannose-6-phosphate isomerase: JCM16777_0444.
(2) D-Mannose 6-phosphate <=> D-Mannose 1-phosphate. Reaction R01818.
(3) D-Mannose 1-phosphate => GDP-mannose. GTP + D-Mannose 1-phosphate <=> Diphosphate + GDP-mannose (R00885, EC 2.7.7.13). Catalysed by mannose-1-phosphate guanylyltransferase: JCM16777_1794.

[Further reactions]
D-Fructose => D-Fructose 6-phosphate. ATP + D-Fructose <=> ADP + D-Fructose 6-phosphate (R00760, EC 2.7.1.4). Catalysed by fructokinase: JCM16777_0618.
D-Fructose 6-phosphate => D-Fructose 1,6-bisphosphate. ATP + D-Fructose 6-phosphate <=> ADP + D-Fructose 1,6-bisphosphate (R00756, EC 2.7.1.11). Catalysed by 6-phosphofructokinase 1: JCM16777_0766.
D-Fructose 1,6-bisphosphate <=> D-Glyceraldehyde 3-phosphate. D-Fructose 1,6-bisphosphate <=> Glycerone phosphate + D-Glyceraldehyde 3-phosphate (R01068, EC 4.1.2.13). Catalysed by fructose-bisphosphate aldolase, class I: fda (JCM16777_1686); fructose-bisphosphate aldolase, class II: JCM16777_1873.
D-Glyceraldehyde 3-phosphate <=> Glycerone phosphate (R01015, EC 5.3.1.1). Catalysed by triosephosphate isomerase (TIM): JCM16777_0229.
D-Fructose 1-phosphate <=> Glycerone phosphate + D-Glyceraldehyde (R02568, EC 4.1.2.13). Catalysed by fructose-bisphosphate aldolase, class I: fda; fructose-bisphosphate aldolase, class II: JCM16777_1873.
D-Fructose 1-phosphate => D-Fructose 1,6-bisphosphate. ATP + D-Fructose 1-phosphate <=> ADP + D-Fructose 1,6-bisphosphate (R13203, EC 2.7.1.56). Catalysed by 1-phosphofructokinase: JCM16777_0580.
D-Fructose => D-Fructose 1-phosphate. Protein N(pi)-phospho-L-histidine + D-Fructose <=> Protein histidine + D-Fructose 1-phosphate (R03232, EC 2.7.1.202). Catalysed by fructose PTS system EIIBC or EIIC component: JCM16777_0579.
D-Mannose => D-Mannose 6-phosphate. Protein N(pi)-phospho-L-histidine + D-Mannose <=> Protein histidine + D-Mannose 6-phosphate (R02630, EC 2.7.1.191). Catalysed by mannose PTS system EIIAB component: JCM16777_0529; mannose PTS system EIIC component: JCM16777_0530; mannose PTS system EIID component: JCM16777_0531.
D-Allose 6-phosphate <=> D-Allulose 6-phosphate (R09030, EC 5.3.1.6). Catalysed by ribose 5-phosphate isomerase B: JCM16777_0803, rpiB2 (JCM16777_1209).

The pathway described above: Fructose and mannose metabolism - Leptotrichia wadei
KEGG pathway lwd00051
Class: Metabolism > Carbohydrate metabolism
